MYH13: predicted functional interactions
Reactome functional interaction network. Organism: Homo sapiens.

- MYH13 has a predicted functional interaction (classifier score) with MYH1 (0.91), MYH3 (0.91), MYH4 (0.92), MYH8 (0.96), MYL1 (0.88), MYL11 (0.95), MYL12B (0.89), MYL5 (0.89), MYL6 (0.88), MYL6B (0.88), MYL7 (0.89).